A KEGG organism pathway
Organism: Pyricularia pennisetigena (Eukaryotes > Fungi > Ascomycetes > Sordariomycetes)
The steps and any description are KEGG's general ones. This genome's genes are matched to them by orthology.

## Reaction sequence 1
1) Phosphoenolpyruvate + D-Erythrose 4-phosphate => 2-Dehydro-3-deoxy-D-arabino-heptonate 7-phosphate. Phosphoenolpyruvate + D-Erythrose 4-phosphate + H2O <=> 2-Dehydro-3-deoxy-D-arabino-heptonate 7-phosphate + Orthophosphate (R01826, EC 2.5.1.54). Catalysed by 3-deoxy-7-phosphoheptulonate synthase: PpBr36_05227, PpBr36_10169, PpBr36_10856.
2) 2-Dehydro-3-deoxy-D-arabino-heptonate 7-phosphate => 3-Dehydroquinate. 2-Dehydro-3-deoxy-D-arabino-heptonate 7-phosphate <=> 3-Dehydroquinate + Orthophosphate (R03083, EC 4.2.3.4). Catalysed by 3-dehydroquinate synthase: PpBr36_02824, PpBr36_09131; pentafunctional AROM polypeptide: PpBr36_08007.
3) 3-Dehydroquinate <=> 3-Dehydroshikimate. 3-Dehydroquinate <=> 3-Dehydroshikimate + H2O (R03084, EC 4.2.1.10). Catalysed by 3-dehydroquinate dehydratase I: PpBr36_01902; 3-dehydroquinate dehydratase II: PpBr36_03791; pentafunctional AROM polypeptide: PpBr36_08007.
4) 3-Dehydroshikimate <=> Shikimate. Shikimate + NADP+ <=> 3-Dehydroshikimate + NADPH + H+ (R02413, EC 1.1.1.25). Catalysed by pentafunctional AROM polypeptide: PpBr36_08007.
5) Shikimate => Shikimate 3-phosphate. ATP + Shikimate <=> ADP + Shikimate 3-phosphate (R02412, EC 2.7.1.71). Catalysed by pentafunctional AROM polypeptide: PpBr36_08007.
6) Shikimate 3-phosphate <=> 5-O-(1-Carboxyvinyl)-3-phosphoshikimate. Phosphoenolpyruvate + Shikimate 3-phosphate <=> Orthophosphate + 5-O-(1-Carboxyvinyl)-3-phosphoshikimate (R03460, EC 2.5.1.19). Catalysed by pentafunctional AROM polypeptide: PpBr36_08007.
7) 5-O-(1-Carboxyvinyl)-3-phosphoshikimate => Chorismate. 5-O-(1-Carboxyvinyl)-3-phosphoshikimate <=> Chorismate + Orthophosphate (R01714, EC 4.2.3.5). Catalysed by chorismate synthase: PpBr36_06422.

## Reaction sequence 2
1) Chorismate => Anthranilate. Chorismate + Ammonia <=> Anthranilate + Pyruvate + H2O (R00985, EC 4.1.3.27). Catalysed by anthranilate synthase component I: PpBr36_06320; anthranilate synthase / indole-3-glycerol phosphate synthase / phosphoribosylanthranilate isomerase: PpBr36_06017. Alternatively: Chorismate + L-Glutamine <=> Anthranilate + Pyruvate + L-Glutamate (R00986, EC 4.1.3.27). Catalysed by anthranilate synthase component I: PpBr36_06320; anthranilate synthase / indole-3-glycerol phosphate synthase / phosphoribosylanthranilate isomerase: PpBr36_06017.
2) Anthranilate <=> N-(5-Phospho-D-ribosyl)anthranilate. N-(5-Phospho-D-ribosyl)anthranilate + Diphosphate <=> Anthranilate + 5-Phospho-alpha-D-ribose 1-diphosphate (R01073, EC 2.4.2.18). Catalysed by anthranilate phosphoribosyltransferase: PpBr36_03542.
3) N-(5-Phospho-D-ribosyl)anthranilate <=> 1-(2-Carboxyphenylamino)-1-deoxy-D-ribulose 5-phosphate (R03509, EC 5.3.1.24). Catalysed by anthranilate synthase / indole-3-glycerol phosphate synthase / phosphoribosylanthranilate isomerase: PpBr36_06017.
4) 1-(2-Carboxyphenylamino)-1-deoxy-D-ribulose 5-phosphate <=> Indoleglycerol phosphate. 1-(2-Carboxyphenylamino)-1-deoxy-D-ribulose 5-phosphate <=> Indoleglycerol phosphate + CO2 + H2O (R03508, EC 4.1.1.48). Catalysed by anthranilate synthase / indole-3-glycerol phosphate synthase / phosphoribosylanthranilate isomerase: PpBr36_06017.
5) Indoleglycerol phosphate <=> L-Tryptophan. L-Serine + Indoleglycerol phosphate <=> L-Tryptophan + D-Glyceraldehyde 3-phosphate + H2O (R02722, EC 4.2.1.20). Catalysed by tryptophan synthase: PpBr36_06129.

## Reaction sequence 3
1) Chorismate <=> Prephenate (R01715, EC 5.4.99.5). Catalysed by chorismate mutase: PpBr36_01228.
2) Prephenate => Phenylpyruvate. Prephenate <=> Phenylpyruvate + H2O + CO2 (R01373, EC 4.2.1.51, 4.2.1.91). Catalysed by cyclohexadienyl dehydratase: PpBr36_00951; prephenate dehydratase: PpBr36_05844.
3) Phenylpyruvate <=> L-Phenylalanine. L-Phenylalanine + 2-Oxoglutarate <=> Phenylpyruvate + L-Glutamate (R00694, EC 2.6.1.1, 2.6.1.5, 2.6.1.57, 2.6.1.9). Catalysed by histidinol-phosphate aminotransferase: PpBr36_04680; aromatic amino acid aminotransferase I / 2-aminoadipate transaminase: PpBr36_07692; aspartate aminotransferase, cytoplasmic: PpBr36_03441, PpBr36_04641; aspartate aminotransferase, mitochondrial: PpBr36_06126.

## Further reactions
- 3-(4-Hydroxyphenyl)pyruvate <=> L-Tyrosine. L-Tyrosine + 2-Oxoglutarate <=> 3-(4-Hydroxyphenyl)pyruvate + L-Glutamate (R00734, EC 2.6.1.1, 2.6.1.5, 2.6.1.57, 2.6.1.9). Catalysed by histidinol-phosphate aminotransferase: PpBr36_04680; aromatic amino acid aminotransferase I / 2-aminoadipate transaminase: PpBr36_07692; aspartate aminotransferase, cytoplasmic: PpBr36_03441, PpBr36_04641; aspartate aminotransferase, mitochondrial: PpBr36_06126.
- L-Arogenate => L-Phenylalanine. L-Arogenate <=> L-Phenylalanine + H2O + CO2 (R00691, EC 4.2.1.51, 4.2.1.91). Catalysed by cyclohexadienyl dehydratase: PpBr36_00951; prephenate dehydratase: PpBr36_05844.
- 3-Dehydroshikimate => 3,4-Dihydroxybenzoate. 3-Dehydroshikimate <=> 3,4-Dihydroxybenzoate + H2O (R01627, EC 4.2.1.118). Catalysed by 3-dehydroshikimate dehydratase: PpBr36_03789.
- L-Phenylalanine => Phenylpyruvate. L-Phenylalanine + H2O + Oxygen <=> Phenylpyruvate + Ammonia + Hydrogen peroxide (R00689, EC 1.4.3.2). Catalysed by L-amino-acid oxidase: PpBr36_00898, PpBr36_02533, PpBr36_07936.
- L-Tyrosine => 3-(4-Hydroxyphenyl)pyruvate. L-Tyrosine + H2O + Oxygen <=> 3-(4-Hydroxyphenyl)pyruvate + Ammonia + Hydrogen peroxide (R00729, EC 1.4.3.2). Catalysed by L-amino-acid oxidase: PpBr36_00898, PpBr36_02533, PpBr36_07936.
- Quinate <=> 3-Dehydroquinate. Quinate + NAD+ <=> 3-Dehydroquinate + NADH + H+ (R01872, EC 1.1.1.24). Catalysed by quinate dehydrogenase: PpBr36_03790.

The pathway described above: Phenylalanine, tyrosine and tryptophan biosynthesis - Pyricularia pennisetigena
KEGG pathway ppei00400
Class: Metabolism > Amino acid metabolism

## Modules complete in this genome
- Shikimate pathway, phosphoenolpyruvate + erythrose-4P => chorismate (M00022)
- Tryptophan biosynthesis, chorismate => tryptophan (M00023)
- Phenylalanine biosynthesis, chorismate => phenylpyruvate => phenylalanine (M00024)
